Fatty acid biosynthesis in Photorhabdus namnaonensis

Class: Lipid metabolism. Proteins placed by automatic annotation (unreviewed entries).

Member: enoyl-[acyl-carrier-protein] reductase (NADH) (EC 1.3.1.9). Genes: fabI (Phpb_03599, A0A1B8YEG3)
  a 2,3-saturated acyl-[ACP] + NAD(+) = a (2E)-enoyl-[ACP] + NADH + H(+) [RHEA:10240]
Member: beta-ketoacyl-[acyl-carrier-protein] synthase III (EC 2.3.1.180). Genes: fabH_1 (Phpb_03816, A0A1B8YDA6)
  malonyl-[ACP] + acetyl-CoA + H(+) = 3-oxobutanoyl-[ACP] + CO2 + CoA [RHEA:12080]
Member: 3-hydroxyacyl-[acyl-carrier-protein] dehydratase (EC 4.2.1.59); trans-2-decenoyl-[acyl-carrier-protein] isomerase (EC 5.3.3.14). Genes: fabA (Phpb_02628, A0A1B8YGA3)
  a (3R)-hydroxyacyl-[ACP] = a (2E)-enoyl-[ACP] + H2O [RHEA:13097]
  (3R)-hydroxydecanoyl-[ACP] = (2E)-decenoyl-[ACP] + H2O [RHEA:41860]
  (2E)-decenoyl-[ACP] = (3Z)-decenoyl-[ACP] [RHEA:23568]
Member: 3-oxoacyl-[acyl-carrier-protein] reductase (EC 1.1.1.100). Genes: fabG_3 (Phpb_03814, A0A1B8YDK3)
  a (3R)-hydroxyacyl-[ACP] + NADP(+) = a 3-oxoacyl-[ACP] + NADPH + H(+) [RHEA:17397]
Member: beta-ketoacyl-[acyl-carrier-protein] synthase I (EC 2.3.1.41). Genes: fabB (Phpb_02168, A0A1B8YI61)
  a fatty acyl-[ACP] + malonyl-[ACP] + H(+) = a 3-oxoacyl-[ACP] + holo-[ACP] + CO2 [RHEA:22836]
  (3Z)-decenoyl-[ACP] + malonyl-[ACP] + H(+) = 3-oxo-(5Z)-dodecenoyl-[ACP] + holo-[ACP] + CO2 [RHEA:54940]
Member: beta-ketoacyl-[acyl-carrier-protein] synthase I (EC 2.3.1.41); beta-ketoacyl-[acyl-carrier-protein] synthase II (EC 2.3.1.179). Genes: fabF_3 (Phpb_03812, A0A1B8YDI8)
  a fatty acyl-[ACP] + malonyl-[ACP] + H(+) = a 3-oxoacyl-[ACP] + holo-[ACP] + CO2 [RHEA:22836]
  (9Z)-hexadecenoyl-[ACP] + malonyl-[ACP] + H(+) = 3-oxo-(11Z)-octadecenoyl-[ACP] + holo-[ACP] + CO2 [RHEA:55040]
Member: [acyl-carrier-protein] S-malonyltransferase (EC 2.3.1.39). Genes: fabD (Phpb_03815, A0A1B8YDB3)
  holo-[ACP] + malonyl-CoA = malonyl-[ACP] + CoA [RHEA:41792]
Other members. Genes: acpP_2 (Phpb_03909, A0A1B8YCR6), fabF_4 (Phpb_03949, A0A1B8YCW0), ppsE_5 (Phpb_04066, A0A1B8YCX0), acpP_1 (Phpb_03813, A0A1B8YDD8), ppsE_3 (Phpb_03735, A0A1B8YDM0), eryA_2 (Phpb_03731, A0A1B8YDV2), ppsE_4 (Phpb_03741, A0A1B8YDW2), pksJ (Phpb_02541, A0A1B8YG43), tycC_4 (Phpb_02548, A0A1B8YGC0), accB (Phpb_02020, A0A1B8YID3), mas (Phpb_00585, A0A1B8YLX9), fabF_1 (Phpb_00419, A0A1B8YMS8), ppsE_1 (Phpb_00386, A0A1B8YN04)
